Vesicle trafficking > post-Golgi trafficking > target membrane fusion > regulation > regulatory protein (TMS)
Digitaria exilis, MapMan bin assignment (PLAZA 5.0)

Identifier: 22.3.5.2.3
Parent bin: Vesicle trafficking > post-Golgi trafficking > target membrane fusion > regulation

Genes assigned to this bin (4):
Dexi7A01G0015680, Dexi2B01G0036500, Dexi7B01G0016400, Dexi2A01G0037480
